One subsystem of EMBL GEMs Belnapia rosea CGMCC 1 10758, a genome-scale metabolic model of Belnapia rosea CGMCC 1 10758: 3 reactions and 3 genes.
The model file names no subsystems; reactions are grouped by the subsystem or pathway that their identifiers have in BiGG, VMH, KEGG or MetaCyc, so a group may be only a fragment of its pathway.

1. Alcohol dehydrogenase  glycerol  NADP, EC 1.1.1.72
   D-Glyceraldehyde + H+ + NADPH → Glycerol + NADP+  (cytosol)
   Genes: WP_090561131.1

2. Dihydroxyacetone kinase, EC 2.7.1.29
   ATP + Dihydroxyacetone → ADP + Dihydroxyacetone phosphate + H+  (cytosol)
   Genes: WP_090562134.1

3. D-Glyceraldehyde dehydrogenase, EC 1.2.1.3
   D-Glyceraldehyde + H2O + NAD+ → (R)-Glycerate + 2 H+ + NADH  (cytosol)
   Genes: WP_090571054.1

Subsystem: Glycerolipid metabolism